Pathway: Folate transport and metabolism - Bacillus haimaensis
KEGG pathway bham04981
Organism: Bacillus haimaensis (Prokaryotes > Bacteria > Bacilli > Bacillus)
Genes are placed on KEGG's reference pathway by orthology. The organism may not use every step.
Only part of this genome's gene assignments is listed here.
Class: Organismal Systems > Digestive system

[Genes]
metH (ABN702_19035): 5-methyltetrahydrofolate--homocysteine methyltransferase [K00548; EC 2.1.1.13]
glyA (ABN702_21520): glycine hydroxymethyltransferase [K00600; EC 2.1.2.1]
